Pathway: Sulfur relay system - Halopseudomonas maritima
KEGG pathway harr04122
Organism: Halopseudomonas maritima (Prokaryotes > Bacteria > other Gammaproteobacteria > Halopseudomonas)
Genes are placed on KEGG's reference pathway by orthology. The organism may not use every step.
Class: Genetic Information Processing > Folding, sorting and degradation

Ubiquitin and ubiquitin-like proteins (Ubls) are signalling messengers that control many cellular functions, such as cell proliferation, apoptosis, and DNA repair. It is suggested that Ub-protein modification evolved from prokaryotic sulfurtransfer systems. Molybdenum cofactor (Moco) and thiamin are sulfur-containing cofactors whose biosynthesis includes a key sulfur transfer step that uses unique sulfur carrier proteins, MoaD and ThiS. Ubiquitin, MoaD, and ThiS are all structurally related proteins whose C-termini are activated through adenylation by homologous E1-like enzymes. s2T biosynthesis may share similar chemistry with Moco and thiamin synthesis. In Saccharomyces cerevisiae, Urm1 and Uba4 function as part of a ubl protein conjugation system, though they have sequence homology to bacterial sulfur-transfer enzymes and the ability to function in sulfur transfer.

## Interactions and regulation (reference wiring, genes placed by orthology)
HV822_05095 [iscS] activates HV822_13870 [TST].
HV822_05095 [iscS] activates tusA/HV822_03695 [tusA].
tusA/HV822_03695 [tusA] activates tusD.
tusD activates tusC and HV822_00175 [tusE].
HV822_00175 [tusE] activates mnmA by binding.
moaD/HV822_15115 [moaD] binds moeB.
moaD/HV822_15115 [moaD] activates moaE.
HV822_05095 [iscS] activates moeB.
tusB activates tusC.
HV822_05095 [iscS] activates thiI.

## Genes
HV822_05095: IscS subfamily cysteine desulfurase [K04487; EC 2.8.1.7]
HV822_13870: sulfurtransferase [K01011; EC 2.8.1.1, 2.8.1.2]
tusA (HV822_01925): sulfurtransferase TusA [K04085; EC 2.8.1.-]
HV822_03695: sulfurtransferase TusA family protein [K04085; EC 2.8.1.-]
tusB (HV822_00170): sulfurtransferase complex subunit TusB [K07237]
tusC (HV822_00165): sulfurtransferase complex subunit TusC [K07236]
tusD (HV822_00160): sulfurtransferase complex subunit TusD [K07235; EC 2.8.1.-]
[EC:2.8.1.-]
HV822_00175: TusE/DsrC/DsvC family sulfur relay protein [K11179; EC 2.8.1.-]
mnmA (HV822_17405): tRNA 2-thiouridine(34) synthase MnmA [K00566; EC 2.8.1.13]
moaE (HV822_15120): molybdopterin synthase catalytic subunit MoaE [K03635; EC 2.8.1.12]
moaA (HV822_06215): GTP 3',8-cyclase MoaA [K03639; EC 4.1.99.22]
moaA (HV822_15125): GTP 3',8-cyclase MoaA [K03639; EC 4.1.99.22]
moaD (HV822_06295): molybdopterin converting factor subunit 1 [K03636]
HV822_15115: MoaD/ThiS family protein [K03636]
moeB (HV822_12215): molybdopterin-synthase adenylyltransferase MoeB [K21029; EC 2.7.7.80]
moaC (HV822_15110): cyclic pyranopterin monophosphate synthase MoaC [K03637; EC 4.6.1.17]
moaB (HV822_02395): molybdenum cofactor biosynthesis protein [K03638; EC 2.7.7.75]
moaB (HV822_06290): molybdenum cofactor biosynthesis protein [K03638; EC 2.7.7.75]
thiI (HV822_09820): tRNA 4-thiouridine(8) synthase ThiI [K03151; EC 2.8.1.4]
thiS (HV822_09565): sulfur carrier protein ThiS [K03154]
